N-Glycan biosynthesis - Leishmania panamensis
KEGG pathway lpan00510
Organism: Leishmania panamensis (Eukaryotes > Protists > Euglenozoa > Kinetoplasts)
The steps and any description are KEGG's general ones. This genome's genes are matched to them by orthology.
Only part of this genome's gene assignments is listed here.
Class: Metabolism > Glycan biosynthesis and metabolism

N-glycans or asparagine-linked glycans are major constituents of glycoproteins in eukaryotes. N-glycans are covalently attached to asparagine with the consensus sequence of Asn-X-Ser/Thr by an N-glycosidic bond, GlcNAc b1- Asn. Biosynthesis of N-glycans begins on the cytoplasmic face of the ER membrane with the transferase reaction of UDP-GlcNAc and the lipid-like precursor P-Dol (dolichol phosphate) to generate GlcNAc a1- PP-Dol. After sequential addition of monosaccharides by ALG glycosyltransferases, the N-glycan precursor is attached by the OST (oligosaccharyltransferase) complex to the polypeptide chain that is being synthesized and translocated through the ER membrane. The protein-bound N-glycan precursor is subsequently trimmed, extended, and modified in the ER and Golgi by a complex series of reactions catalyzed by membrane-bound glycosidases and glycosyltransferases. N-glycans thus synthesized are classified into three types: high-mannose type, complex type, and hybrid type. Defects in N-glycan biosynthesis lead to a variety of human diseases known as congenital disorders of glycosylation.

[Reactions]
- Dolichyl phosphate => N-Acetyl-D-glucosaminyldiphosphodolichol. UDP-N-acetyl-alpha-D-glucosamine + Dolichyl phosphate <=> UMP + N-Acetyl-D-glucosaminyldiphosphodolichol (R05969, EC 2.7.8.15). Catalysed by UDP-N-acetylglucosamine--dolichyl-phosphate N-acetylglucosaminephosphotransferase: LPMP_354300.
- (GlcNAc)2 (Man)3 (PP-Dol)1 => (GlcNAc)2 (Man)4 (PP-Dol)1. G00005 + GDP-D-mannose <=> G10526 + GDP (R06127, EC 2.4.1.131). Catalysed by alpha-1,2-mannosyltransferase: ALG11 (LPMP_345080).
- (GlcNAc)2 (Man)4 (PP-Dol)1 => (GlcNAc)2 (Man)5 (PP-Dol)1. G10526 + GDP-D-mannose <=> G00006 + GDP (R06128, EC 2.4.1.131). Catalysed by alpha-1,2-mannosyltransferase: ALG11.
- (GlcNAc)2 (Man)5 (PP-Dol)1 => (GlcNAc)2 (Man)6 (PP-Dol)1. Dolichyl phosphate D-mannose + G00006 <=> Dolichyl phosphate + G10595 (R06258, EC 2.4.1.258). Catalysed by alpha-1,3-mannosyltransferase: ALG3 (LPMP_352120).
- (Glc)2 (GlcNAc)2 (Man)9 (Asn)1 => (Glc)1 (GlcNAc)2 (Man)9 (Asn)1. H2O + G00171 <=> D-Glucose + G00010 (R05980, EC 3.2.1.207). Catalysed by mannosyl-oligosaccharide alpha-1,3-glucosidase: LPMP_180090.
- (Glc)1 (GlcNAc)2 (Man)9 (Asn)1 => (GlcNAc)2 (Man)9 (Asn)1. H2O + G00010 <=> D-Glucose + G00011 (R05981, EC 3.2.1.207). Catalysed by mannosyl-oligosaccharide alpha-1,3-glucosidase: LPMP_180090.
- GDP-mannose + Dolichyl phosphate => Dolichyl phosphate D-mannose. GDP-mannose + Dolichyl phosphate <=> GDP + Dolichyl phosphate D-mannose (R01009, EC 2.4.1.83). Catalysed by dolichol-phosphate mannosyltransferase: DPMS (LPMP_350210).
